Organism: Microbacterium foliorum. Proteins placed by automatic annotation (unreviewed entries).

Member: glycerol-3-phosphate dehydrogenase [NAD(P)(+)] (EC 1.1.1.94); glycerol-3-phosphate dehydrogenase (NAD(+)) (EC 1.1.1.8). Genes: gpsA (RN50_02957, A0A0F0KF07)
  sn-glycerol 3-phosphate + NAD(+) = dihydroxyacetone phosphate + NADH + H(+) [RHEA:11092]
  sn-glycerol 3-phosphate + NADP(+) = dihydroxyacetone phosphate + NADPH + H(+) [RHEA:11096]

Pathway: glycerophospholipid metabolism (membrane lipid metabolism) in Microbacterium foliorum.
